Polyketide sugar unit biosynthesis - Maribacter cobaltidurans
KEGG pathway marb00523
Organism: Maribacter cobaltidurans (Prokaryotes > Bacteria > Bacteroidota > Maribacter)
Projected from a reference pathway through KEGG orthologs, so not all of it need apply to this organism.
Class: Metabolism > Metabolism of terpenoids and polyketides

dTDP-L-Rha biosynthesis, Glc-1P => dTDP-L-Rha (module M00793, complete in this genome)
Step 1: D-Glucose 1-phosphate => dTDP-glucose. dTTP + D-Glucose 1-phosphate <=> Diphosphate + dTDP-glucose (R02328, EC 2.7.7.24). Catalysed by glucose-1-phosphate thymidylyltransferase: rfbA (CJ263_08170).
Step 2: dTDP-glucose => dTDP-4-oxo-6-deoxy-D-glucose. dTDP-glucose <=> dTDP-4-oxo-6-deoxy-D-glucose + H2O (R06513, EC 4.2.1.46). Catalysed by dTDP-glucose 4,6-dehydratase: CJ263_08060, rfbB (CJ263_08175).
Step 3: dTDP-4-oxo-6-deoxy-D-glucose <=> dTDP-4-dehydro-beta-L-rhamnose (R06514, EC 5.1.3.13). Catalysed by dTDP-4-dehydrorhamnose 3,5-epimerase: rfbC (CJ263_05090).
Step 4: dTDP-4-dehydro-beta-L-rhamnose => dTDP-L-rhamnose. dTDP-L-rhamnose + NADP+ <=> dTDP-4-dehydro-beta-L-rhamnose + NADPH + H+ (R02777, EC 1.1.1.133). Catalysed by dTDP-4-dehydrorhamnose reductase: rfbD (CJ263_05085).

Compounds on the reference map, across all species
D-Glucose 1-phosphate; dTDP-4-dehydro-beta-L-rhamnose; dTDP-glucose; dTDP-6-deoxy-beta-L-talose; dTDP-L-rhamnose; dTDP-4-amino-4,6-dideoxy-D-glucose; dTDP-D-glucuronate; dTDP-3,4-dioxo-2,6-dideoxy-D-glucose; dTDP-D-fucose; dTDP-4-dimethylamino-4,6-dideoxy-5-C-methyl-D-allose; dTDP-4-oxo-5-C-methyl-L-rhamnose; dTDP-4-amino-4,6-dideoxy-5-C-methyl-D-allose; dTDP-4-oxo-6-deoxy-D-glucose; dTDP-3-oxo-6-deoxy-D-glucose; dTDP-3-oxo-4,6-dideoxy-D-glucose; dTDP-3-amino-3,4,6-trideoxy-D-glucose; dTDP-D-desosamine; dTDP-6-deoxy-D-allose; dTDP-3-methyl-4-oxo-2,6-dideoxy-L-allose; dTDP-L-mycarose; Maltol; dTDP-L-megosamine; dTDP-L-olivose; dTDP-L-oleandrose; dTDP-4-oxo-2,6-dideoxy-D-glucose; dTDP-3-amino-3,6-dideoxy-D-glucose; dTDP-4-oxo-6-deoxy-D-allose; dTDP-4-oxo-2,6-dideoxy-L-mannose; dTDP-4-oxo-2,6-dideoxy-D-allose; dTDP-D-mycaminose; dTDP-3-amino-2,3,6-trideoxy-4-keto-D-glucose; dTDP-5-dimethyl-L-lyxose; dTDP-3-oxo-2,6-dideoxy-D-glucose; dTDP-2,6-dideoxy-D-kanosamine; dTDP-D-angolosamine; dTDP-4-oxo-2,3,6-trideoxy-D-glucose; dTDP-4-amino-2,3,4,6-tetradeoxy-D-glucose; dTDP-D-forosamine; dTDP-3-methyl-4-oxo-2,6-dideoxy-D-glucose; dTDP-3-amino-3,6-dideoxy-alpha-D-galactopyranose; dTDP-3-dimethylamino-3,6-dideoxy-alpha-D-galactopyranose; dTDP-3-dehydro-6-deoxy-alpha-D-galactopyranose; dTDP-3-acetamido-3,6-dideoxy-alpha-D-galactopyranose; dTDP-alpha-D-fucofuranose; dTDP-3-O-methyl-4-oxo-2,6-dideoxy-L-mannose; dTDP-3-N,N-dimethylamino-2,3,6-trideoxy-4-keto-D-glucose; dTDP-3-N,N-dimethylamino-4-oxo-2,3,6-trideoxy-L-allose; dTDP-4-hydroxyamino-4,6-dideoxy-alpha-D-glucose; dTDP-4-deoxy-4-thio-alpha-D-digitoxose; dTDP-3-O-methyl-beta-L-rhamnose; dTDP-4-oxo-alpha-D-xylose; dTDP-4-oxo-2-deoxy-alpha-D-pentos-2-ene; dTDP-4-oxo-2-deoxy-beta-L-xylose; dTDP-4-amino-2,4-dideoxy-beta-L-xylose; dTDP-4-methylamino-2,4-dideoxy-beta-L-xylose; dTDP-4-ethylamino-3-O-methyl-2,4-dideoxy-L-threo-pentopyranose; dTDP-3-methyl-4-oxo-alpha-D-ribopyranose; dTDP-madurosamine

Modules complete in this genome
- dTDP-L-Rha biosynthesis, Glc-1P => dTDP-L-Rha (M00793)

Related pathways
- Novobiocin biosynthesis; Amino sugar and nucleotide sugar metabolism; Streptomycin biosynthesis
